Pyrimidine metabolism - Penaeus japonicus (kuruma prawn)
KEGG pathway pja00240
Organism: Penaeus japonicus (kuruma prawn) (Eukaryotes > Animals > other Arthropods > Crustaceans)
Projected from a reference pathway through KEGG orthologs, so not all of it need apply to this organism.
Class: Metabolism > Nucleotide metabolism

Pyrimidine degradation, uracil => beta-alanine, thymine => 3-aminoisobutanoate (module M00046, complete in this genome):
Step 1: Uracil <=> 5,6-Dihydrouracil. 5,6-Dihydrouracil + NADP+ <=> Uracil + NADPH + H+ (R00978, EC 1.3.1.2). Catalysed by dihydropyrimidine dehydrogenase (NADP+): 122260966.
Step 2: 5,6-Dihydrouracil <=> 3-Ureidopropionate. 5,6-Dihydrouracil + H2O <=> 3-Ureidopropionate (R02269, EC 3.5.2.2). Catalysed by dihydropyrimidinase: CRMP (122255788).
Step 3: 3-Ureidopropionate => beta-Alanine. 3-Ureidopropionate + H2O <=> beta-Alanine + CO2 + Ammonia (R00905, EC 3.5.1.6). Catalysed by beta-ureidopropionase: pyd3 (122255206).
Step 4: New starting compound: Thymine <=> (R)-5,6-Dihydrothymine. (R)-5,6-Dihydrothymine + NADP+ <=> Thymine + NADPH + H+ (R01415, EC 1.3.1.2). Catalysed by dihydropyrimidine dehydrogenase (NADP+): 122260966.
Step 5: (R)-5,6-Dihydrothymine <=> (R)-3-Ureidoisobutyrate. (R)-5,6-Dihydrothymine + H2O <=> (R)-3-Ureidoisobutyrate (R03055, EC 3.5.2.2). Catalysed by dihydropyrimidinase: CRMP.
Step 6: (R)-3-Ureidoisobutyrate => (R)-3-Amino-2-methylpropanoate. (R)-3-Ureidoisobutyrate + H2O <=> (R)-3-Amino-2-methylpropanoate + CO2 + Ammonia (R04666, EC 3.5.1.6). Catalysed by beta-ureidopropionase: pyd3.

Pyrimidine deoxyribonucleotide biosynthesis, UDP => dTTP (module M00938, complete in this genome):
Step 1: UDP => dUDP. dUDP + Thioredoxin disulfide + H2O <=> Thioredoxin + UDP (R02018, EC 1.17.4.1). Catalysed by ribonucleoside-diphosphate reductase subunit M1: RnrL (122266387); ribonucleoside-diphosphate reductase subunit M2: RnrS (122259001), 122263631.
Step 2: dUDP <=> dUTP. ATP + dUDP <=> ADP + dUTP (R02331, EC 2.7.4.6). Catalysed by nucleoside-diphosphate kinase: 122246466, awd (122246816), nmdyn-D7 (122254156).
Step 3: dUTP => dUMP. dUTP + H2O <=> dUMP + Diphosphate (R02100, EC 3.6.1.23). Catalysed by dUTP diphosphatase: 122251795, 122260474.
Step 4: dUMP => dTMP. dUMP + 5,10-Methylenetetrahydrofolate <=> Dihydrofolate + dTMP (R02101, EC 2.1.1.45). Catalysed by thymidylate synthase: 122251593.
Step 5: dTMP => dTDP. ATP + dTMP <=> ADP + dTDP (R02094, EC 2.7.4.9). Catalysed by dTMP kinase: 122265806.
Step 6: dTDP <=> dTTP. ATP + dTDP <=> ADP + dTTP (R02093, EC 2.7.4.6). Catalysed by nucleoside-diphosphate kinase: 122246466, awd, nmdyn-D7.

Pyrimidine ribonucleotide biosynthesis, UMP => UDP/UTP,CDP/CTP (module M00052, complete in this genome):
Step 1: UMP <=> UDP. ATP + UMP <=> ADP + UDP (R00158, EC 2.7.4.14). Catalysed by UMP-CMP kinase: Cmpk (122261836).
Step 2: UDP <=> UTP. ATP + UDP <=> ADP + UTP (R00156, EC 2.7.4.6). Catalysed by nucleoside-diphosphate kinase: 122246466, awd, nmdyn-D7.
Step 3: UTP => CTP. ATP + UTP + Ammonia <=> ADP + Orthophosphate + CTP (R00571, EC 6.3.4.2). Catalysed by CTP synthase: Ctps (122246458). Alternatively: ATP + UTP + L-Glutamine + H2O <=> ADP + Orthophosphate + CTP + L-Glutamate (R00573, EC 6.3.4.2). Catalysed by CTP synthase: Ctps.
Step 4: CTP <=> CDP. ATP + CDP <=> ADP + CTP (R00570, EC 2.7.4.6). Catalysed by nucleoside-diphosphate kinase: 122246466, awd, nmdyn-D7.

Deoxyribonucleotide biosynthesis, ADP/GDP/CDP/UDP => dATP/dGTP/dCTP/dUTP (module M00053, complete in this genome):
Step 1: ADP => dADP. dADP + Thioredoxin disulfide + H2O <=> Thioredoxin + ADP (R02017, EC 1.17.4.1). Catalysed by ribonucleoside-diphosphate reductase subunit M1: RnrL; ribonucleoside-diphosphate reductase subunit M2: RnrS, 122263631.
Step 2: dADP => dATP. ATP + dADP <=> ADP + dATP (R01137, EC 2.7.4.6). Catalysed by nucleoside-diphosphate kinase: 122246466, awd, nmdyn-D7.
Step 3: New starting compound: GDP => dGDP. dGDP + Thioredoxin disulfide + H2O <=> GDP + Thioredoxin (R02019, EC 1.17.4.1). Catalysed by ribonucleoside-diphosphate reductase subunit M1: RnrL; ribonucleoside-diphosphate reductase subunit M2: RnrS, 122263631.
Step 4: dGDP => dGTP. ATP + dGDP <=> ADP + dGTP (R01857, EC 2.7.4.6). Catalysed by nucleoside-diphosphate kinase: 122246466, awd, nmdyn-D7.
Step 5: New starting compound: CDP => dCDP. dCDP + Thioredoxin disulfide + H2O <=> Thioredoxin + CDP (R02024, EC 1.17.4.1). Catalysed by ribonucleoside-diphosphate reductase subunit M1: RnrL; ribonucleoside-diphosphate reductase subunit M2: RnrS, 122263631.
Step 6: dCDP <=> dCTP. ATP + dCDP <=> ADP + dCTP (R02326, EC 2.7.4.6). Catalysed by nucleoside-diphosphate kinase: 122246466, awd, nmdyn-D7.
Step 7: New starting compound: UDP => dUDP. Reaction R02018 (RnrL, RnrS, 122263631), as in step 1 of module M00938.
Step 8: dUDP <=> dUTP. Reaction R02331 (122246466, awd, nmdyn-D7), as in step 2 of module M00938.

Further reactions:
- (S)-Dihydroorotate <=> Orotate. (S)-Dihydroorotate + Quinone <=> Orotate + Hydroquinone (R01868, EC 1.3.5.2). Catalysed by dihydroorotate dehydrogenase: Dhod (122254558).
- Orotate + 5-Phospho-alpha-D-ribose 1-diphosphate <=> Orotidine 5'-phosphate. Orotidine 5'-phosphate + Diphosphate <=> Orotate + 5-Phospho-alpha-D-ribose 1-diphosphate (R01870, EC 2.4.2.10). Catalysed by uridine monophosphate synthetase: r-l (122249095), 122249667.
- Orotidine 5'-phosphate => UMP. Orotidine 5'-phosphate <=> UMP + CO2 (R00965, EC 4.1.1.23). Catalysed by uridine monophosphate synthetase: r-l, 122249667.
- UMP => Uridine. UMP + H2O <=> Uridine + Orthophosphate (R00963, EC 3.1.3.5). Catalysed by 5'-nucleotidase: LOC122246001 (122246001), Nt5b (122247713); 5'-nucleotidase: 122246897.
- Uridine => UMP. ATP + Uridine <=> ADP + UMP (R00964, EC 2.7.1.48). Catalysed by uridine kinase: l(2)k01209 (122253047), Uck (122263645).
- Uracil <=> Pseudouridine 5'-phosphate. Uracil + D-Ribose 5-phosphate <=> Pseudouridine 5'-phosphate + H2O (R01055, EC 4.2.1.70). Catalysed by pseudouridylate synthase: 122249343.
- Uridine => UMP. UTP + Uridine <=> UDP + UMP (R00967). Catalysed by uridine kinase: l(2)k01209, Uck.
- Uridine => UMP. GTP + Uridine <=> GDP + UMP (R00968, EC 2.7.1.48). Catalysed by uridine kinase: l(2)k01209, Uck.
- Uridine => UMP. ITP + Uridine <=> IDP + UMP (R00970). Catalysed by uridine kinase: l(2)k01209, Uck.
- Uridine <=> Uracil. Uridine + Orthophosphate <=> Uracil + alpha-D-Ribose 1-phosphate (R01876, EC 2.4.2.3). Catalysed by uridine phosphorylase: 122266994.
- Uridine => UMP. dGTP + Uridine <=> dGDP + UMP (R01880). Catalysed by uridine kinase: l(2)k01209, Uck.
- Uridine => UMP. dTTP + Uridine <=> dTDP + UMP (R02097). Catalysed by uridine kinase: l(2)k01209, Uck.
- Uridine => UMP. dCTP + Uridine <=> dCDP + UMP (R02327). Catalysed by uridine kinase: l(2)k01209, Uck.
- Uridine => UMP. dUTP + Uridine <=> dUDP + UMP (R02332). Catalysed by uridine kinase: l(2)k01209, Uck.
- UDP => UMP. UDP + H2O <=> UMP + Orthophosphate (R00155, EC 3.6.1.5, 3.6.1.6). Catalysed by apyrase: 122267704; ectonucleoside triphosphate diphosphohydrolase 5/6: 122259192; soluble calcium-activated nucleotidase 1: 122255343.
- dUMP => dUDP. ATP + dUMP <=> ADP + dUDP (R02098, EC 2.7.4.9). Catalysed by dTMP kinase: 122265806.
- dUMP => Deoxyuridine. dUMP + H2O <=> Deoxyuridine + Orthophosphate (R02102, EC 3.1.3.5, 3.1.3.89). Catalysed by 5'-nucleotidase: LOC122246001, Nt5b; 5'-deoxynucleotidase: 122249988; 5'-nucleotidase: 122246897.
- Deoxyuridine => dUMP. ATP + Deoxyuridine <=> ADP + dUMP (R02099, EC 2.7.1.21). Catalysed by thymidine kinase: 122249588, 122251761, 122252261, 122261141.
- Deoxyuridine <=> Uracil. Deoxyuridine + Orthophosphate <=> Uracil + 2-Deoxy-D-ribose 1-phosphate (R02484, EC 2.4.2.3, 2.4.2.4). Catalysed by uridine phosphorylase: 122266994; thymidine phosphorylase: 122257595.
- dTMP => Thymidine. dTMP + H2O <=> Thymidine + Orthophosphate (R01569, EC 3.1.3.5, 3.1.3.89). Catalysed by 5'-nucleotidase: LOC122246001, Nt5b; 5'-deoxynucleotidase: 122249988; 5'-nucleotidase: 122246897.
- Thymidine => dTMP. ATP + Thymidine <=> ADP + dTMP (R01567, EC 2.7.1.21). Catalysed by thymidine kinase: 122249588, 122251761, 122252261, 122261141.
- Thymidine <=> Thymine + 2-Deoxy-D-ribose 1-phosphate. Thymidine + Orthophosphate <=> Thymine + 2-Deoxy-D-ribose 1-phosphate (R01570, EC 2.4.2.4). Catalysed by thymidine phosphorylase: 122257595.
- dTDP => dTMP. dTDP + H2O <=> dTMP + Orthophosphate (R02092, EC 3.6.1.5). Catalysed by apyrase: 122267704.
- dTTP => dTDP. dTTP + H2O <=> dTDP + Orthophosphate (R02095, EC 3.6.1.5). Catalysed by apyrase: 122267704.
- dTTP => dTMP. dTTP + H2O <=> dTMP + Diphosphate (R11323, EC 3.6.1.9). Catalysed by ectonucleotide pyrophosphatase/phosphodiesterase family member 1/3: LOC122244986 (122244986), LOC122259898 (122259898), LOC122262973 (122262973), LOC122263040 (122263040).
- UTP => UDP. UTP + H2O <=> UDP + Orthophosphate (R00159, EC 3.6.1.5). Catalysed by apyrase: 122267704.
- UTP => UMP. UTP + H2O <=> UMP + Diphosphate (R00662, EC 3.6.1.9). Catalysed by ectonucleotide pyrophosphatase/phosphodiesterase family member 1/3: LOC122244986, LOC122259898, LOC122262973, LOC122263040.
- CTP => CMP. CTP + H2O <=> CMP + Diphosphate (R00515, EC 3.6.1.9). Catalysed by ectonucleotide pyrophosphatase/phosphodiesterase family member 1/3: LOC122244986, LOC122259898, LOC122262973, LOC122263040.
- Cytidine => CMP. ATP + Cytidine <=> ADP + CMP (R00513, EC 2.7.1.48). Catalysed by uridine kinase: l(2)k01209, Uck.
- CMP => Cytidine. CMP + H2O <=> Cytidine + Orthophosphate (R00511, EC 3.1.3.5, 3.1.3.91). Catalysed by 5'-nucleotidase: LOC122246001, Nt5b; 5'-nucleotidase: 122246897; 7-methylguanosine nucleotidase: cN-IIIB (122254517).
- Cytidine => CMP. UTP + Cytidine <=> UDP + CMP (R00516). Catalysed by uridine kinase: l(2)k01209, Uck.
- CMP <=> CDP. ATP + CMP <=> ADP + CDP (R00512, EC 2.7.4.14). Catalysed by UMP-CMP kinase: Cmpk.
- CDP => CMP. CDP + H2O <=> CMP + Orthophosphate (R00514, EC 3.6.1.5). Catalysed by apyrase: 122267704.
- dCTP => dCMP. dCTP + H2O <=> dCMP + Diphosphate (R01668, EC 3.6.1.12). Catalysed by dCTP diphosphatase: 122244890.
- dCMP => Deoxycytidine. dCMP + H2O <=> Deoxycytidine + Orthophosphate (R01664, EC 3.1.3.5, 3.1.3.89). Catalysed by 5'-nucleotidase: LOC122246001, Nt5b; 5'-deoxynucleotidase: 122249988; 5'-nucleotidase: 122246897.
- dCMP <=> dCDP. ATP + dCMP <=> ADP + dCDP (R01665, EC 2.7.4.14). Catalysed by UMP-CMP kinase: Cmpk.
- 2'-Deoxy-5-hydroxymethylcytidine-5'-diphosphate => 2'-Deoxy-5-hydroxymethylcytidine-5'-triphosphate. 2'-Deoxy-5-hydroxymethylcytidine-5'-diphosphate + ATP <=> 2'-Deoxy-5-hydroxymethylcytidine-5'-triphosphate + ADP (R00139, EC 2.7.4.6). Catalysed by nucleoside-diphosphate kinase: 122246466, awd, nmdyn-D7.
- Deoxycytidine => Deoxyuridine. Deoxycytidine + H2O <=> Deoxyuridine + Ammonia (R02485, EC 3.5.4.5). Catalysed by cytidine deaminase: 122244067.
- Cytidine => CMP. GTP + Cytidine <=> GDP + CMP (R00517, EC 2.7.1.48). Catalysed by uridine kinase: l(2)k01209, Uck.
- Cytidine => CMP. dATP + Cytidine <=> dADP + CMP (R01548). Catalysed by uridine kinase: l(2)k01209, Uck.
- Cytidine => Uridine. Cytidine + H2O <=> Uridine + Ammonia (R01878, EC 3.5.4.5). Catalysed by cytidine deaminase: 122244067.
- Cytidine => CMP. dGTP + Cytidine <=> dGDP + CMP (R02091). Catalysed by uridine kinase: l(2)k01209, Uck.
- Cytidine => CMP. dCTP + Cytidine <=> dCDP + CMP (R02371). Catalysed by uridine kinase: l(2)k01209, Uck.
- Cytidine => CMP. dUTP + Cytidine <=> dUDP + CMP (R02372). Catalysed by uridine kinase: l(2)k01209, Uck.
- CTP => CDP. CTP + H2O <=> CDP + Orthophosphate (R00569, EC 3.6.1.5). Catalysed by apyrase: 122267704.
- P1,P4-Bis(5'-uridyl) tetraphosphate => UTP. P1,P4-Bis(5'-uridyl) tetraphosphate + H2O <=> UTP + UMP (R00969, EC 3.6.1.17). Catalysed by bis(5'-nucleosidyl)-tetraphosphatase: 122247620.

Modules complete in this genome:
- Pyrimidine degradation, uracil => beta-alanine, thymine => 3-aminoisobutanoate (M00046)
- Pyrimidine ribonucleotide biosynthesis, UMP => UDP/UTP,CDP/CTP (M00052)
- Deoxyribonucleotide biosynthesis, ADP/GDP/CDP/UDP => dATP/dGTP/dCTP/dUTP (M00053)
- Pyrimidine deoxyribonucleotide biosynthesis, UDP => dTTP (M00938)
